Organism: Roseovarius azorensis. Proteins placed by automatic annotation (unreviewed entries).

Member: 3-hydroxyisobutyrate dehydrogenase (EC 1.1.1.31). Genes: SAMN05443999_101209 (A0A1H7G1P2)
  3-hydroxy-2-methylpropanoate + NAD(+) = 2-methyl-3-oxopropanoate + NADH + H(+) [RHEA:17681]

Pathway: L-valine degradation (amino-acid degradation) in Roseovarius azorensis.
